Organism: Canis lupus dingo. Proteins placed by automatic annotation (unreviewed entries).

Member: NAD(P)H oxidase (H2O2-forming) (EC 1.6.3.1). Genes: DUOX1 (A0A8C0R5N9)
  NADPH + O2 + H(+) = H2O2 + NADP(+) [RHEA:11260]
  NADH + O2 + H(+) = H2O2 + NAD(+) [RHEA:11264]
Member: NAD(P)H oxidase (H2O2-forming) (EC 1.6.3.1). Genes: ENSCAFG00020022124.1 (A0A8C0L7N9)
  NADH + O2 + H(+) = H2O2 + NAD(+) [RHEA:11264]
  NADPH + O2 + H(+) = H2O2 + NADP(+) [RHEA:11260]
Member: iodide peroxidase (EC 1.11.1.8). Genes: TPO (A0A8C0QVK0)
  [thyroglobulin]-3-iodo-L-tyrosine + iodide + H2O2 + H(+) = [thyroglobulin]-3,5-diiodo-L-tyrosine + 2 H2O [RHEA:48960]
  2 [thyroglobulin]-3,5-diiodo-L-tyrosine + H2O2 = [thyroglobulin]-L-thyroxine + [thyroglobulin]-dehydroalanine + 2 H2O [RHEA:48964]
  2 iodide + H2O2 + 2 H(+) = diiodine + 2 H2O [RHEA:23336]
  [thyroglobulin]-3-iodo-L-tyrosine + [thyroglobulin]-3,5-diiodo-L-tyrosine + H2O2 = [thyroglobulin]-3,3',5-triiodo-L-thyronine + [thyroglobulin]-dehydroalanine + 2 H2O [RHEA:48968]
  [thyroglobulin]-L-tyrosine + iodide + H2O2 + H(+) = [thyroglobulin]-3-iodo-L-tyrosine + 2 H2O [RHEA:48956]

Pathway: thyroid hormone biosynthesis (hormone biosynthesis) in Canis lupus dingo.
